EMBL GEMs Alkaliphilus oremlandii OhILAs: Amino acids and related molecules
Organism: Alkaliphilus oremlandii OhILAs
5 reactions and 4 genes.
The model file names no subsystems; reactions are grouped by the subsystem or pathway that their identifiers have in BiGG, VMH, KEGG or MetaCyc, so a group may be only a fragment of its pathway.

- D-Alanyl-D-alanine + H2O → 2 D-Alanine in the extracellular space. D alanyl aminopeptidase (EC 3.4.13.22), encoded by WP_012158865.1.
- H2O + 4-Imidazolone-5-propanoate → N-Formimidoyl-L-glutamate in the cytosol. Imidazolonepropionase (EC 3.5.2, 3.5.2.7), encoded by WP_012159046.1.
- L-Cysteine + H2O → H+ + Hydrogen sulfide + Ammonium + Pyruvate in the cytosol. Tryptophanase  L cysteine (EC 4.4.1.1, 4.4.1.28, 4.4.1.8), encoded by WP_012158933.1.
- Reduced thioredoxin + L methionine R oxide → H2O + L-Methionine + Oxidized thioredoxin in the cytosol. L methionine R oxide reductase  trdrd, encoded by WP_012159901.1.
- Hydrogen peroxide + L-Methionine → H2O + L methionine R oxide in the cytosol. L methionine R oxide  H2O2, encoded by WP_012159901.1.